# Ciclev10031757m.g targets

Organism: Citrus clementina
Source: PlantRegMap
Method: promoter scan with the factor's binding motif, no further support

Genes with the motif in their promoter (1295):
Ciclev10000014m.g, Ciclev10000021m.g, Ciclev10000036m.g, Ciclev10000050m.g, Ciclev10000073m.g, Ciclev10000079m.g, Ciclev10000080m.g, Ciclev10000084m.g, Ciclev10000089m.g, Ciclev10000103m.g, Ciclev10000105m.g, Ciclev10000111m.g, Ciclev10000115m.g, Ciclev10000118m.g, Ciclev10000128m.g, Ciclev10000134m.g, Ciclev10000171m.g, Ciclev10000193m.g, Ciclev10000220m.g, Ciclev10000243m.g, Ciclev10000306m.g, Ciclev10000358m.g, Ciclev10000367m.g, Ciclev10000375m.g, Ciclev10000454m.g,
Ciclev10000466m.g, Ciclev10000542m.g, Ciclev10000595m.g, Ciclev10000597m.g, Ciclev10000602m.g, Ciclev10000620m.g, Ciclev10000623m.g, Ciclev10000682m.g, Ciclev10000692m.g, Ciclev10000693m.g, Ciclev10000706m.g, Ciclev10000709m.g, Ciclev10000710m.g, Ciclev10000753m.g, Ciclev10000769m.g, Ciclev10000793m.g, Ciclev10000821m.g, Ciclev10000850m.g, Ciclev10000853m.g, Ciclev10000906m.g, Ciclev10000927m.g, Ciclev10000931m.g, Ciclev10000947m.g, Ciclev10000960m.g, Ciclev10000964m.g,
Ciclev10000985m.g, Ciclev10001000m.g, Ciclev10001008m.g, Ciclev10001024m.g, Ciclev10001032m.g, Ciclev10001047m.g, Ciclev10001050m.g, Ciclev10001055m.g, Ciclev10001062m.g, Ciclev10001081m.g, Ciclev10001108m.g, Ciclev10001120m.g, Ciclev10001128m.g, Ciclev10001140m.g, Ciclev10001146m.g, Ciclev10001148m.g, Ciclev10001215m.g, Ciclev10001223m.g, Ciclev10001231m.g, Ciclev10001232m.g, Ciclev10001251m.g, Ciclev10001267m.g, Ciclev10001308m.g, Ciclev10001315m.g, Ciclev10001332m.g,
Ciclev10001338m.g, Ciclev10001364m.g, Ciclev10001378m.g, Ciclev10001389m.g, Ciclev10001451m.g, Ciclev10001478m.g, Ciclev10001509m.g, Ciclev10001527m.g, Ciclev10001531m.g, Ciclev10001533m.g, Ciclev10001621m.g, Ciclev10001636m.g, Ciclev10001638m.g, Ciclev10001690m.g, Ciclev10001702m.g, Ciclev10001720m.g, Ciclev10001743m.g, Ciclev10001747m.g, Ciclev10001811m.g, Ciclev10001823m.g, Ciclev10001847m.g, Ciclev10001872m.g, Ciclev10001923m.g, Ciclev10001964m.g, Ciclev10001978m.g,
Ciclev10001990m.g, Ciclev10002005m.g, Ciclev10002021m.g, Ciclev10002089m.g, Ciclev10002204m.g, Ciclev10002221m.g, Ciclev10002260m.g, Ciclev10002267m.g, Ciclev10002349m.g, Ciclev10002383m.g, Ciclev10002391m.g, Ciclev10002395m.g, Ciclev10002425m.g, Ciclev10002455m.g, Ciclev10002542m.g, Ciclev10002603m.g, Ciclev10002634m.g, Ciclev10002668m.g, Ciclev10002675m.g, Ciclev10002805m.g, Ciclev10002926m.g, Ciclev10002930m.g, Ciclev10002963m.g, Ciclev10002981m.g, Ciclev10003049m.g,
Ciclev10003052m.g, Ciclev10003066m.g, Ciclev10003083m.g, Ciclev10003093m.g, Ciclev10003139m.g, Ciclev10003161m.g, Ciclev10003177m.g, Ciclev10003197m.g, Ciclev10003210m.g, Ciclev10003243m.g, Ciclev10003263m.g, Ciclev10003334m.g, Ciclev10003384m.g, Ciclev10003407m.g, Ciclev10003450m.g, Ciclev10003452m.g, Ciclev10003530m.g, Ciclev10003561m.g, Ciclev10003583m.g, Ciclev10003594m.g, Ciclev10003608m.g, Ciclev10003634m.g, Ciclev10003699m.g, Ciclev10003720m.g, Ciclev10003740m.g,
Ciclev10003765m.g, Ciclev10003768m.g, Ciclev10003781m.g, Ciclev10003836m.g, Ciclev10003864m.g, Ciclev10003967m.g, Ciclev10003989m.g, Ciclev10004107m.g, Ciclev10004122m.g, Ciclev10004158m.g, Ciclev10004179m.g, Ciclev10004191m.g, Ciclev10004204m.g, Ciclev10004215m.g, Ciclev10004277m.g, Ciclev10004335m.g, Ciclev10004340m.g, Ciclev10004356m.g, Ciclev10004357m.g, Ciclev10004375m.g, Ciclev10004385m.g, Ciclev10004395m.g, Ciclev10004398m.g, Ciclev10004427m.g, Ciclev10004440m.g,
Ciclev10004452m.g, Ciclev10004453m.g, Ciclev10004468m.g, Ciclev10004481m.g, Ciclev10004525m.g, Ciclev10004533m.g, Ciclev10004534m.g, Ciclev10004559m.g, Ciclev10004574m.g, Ciclev10004615m.g, Ciclev10004623m.g, Ciclev10004639m.g, Ciclev10004685m.g, Ciclev10004705m.g, Ciclev10004734m.g, Ciclev10004785m.g, Ciclev10004813m.g, Ciclev10004848m.g, Ciclev10004856m.g, Ciclev10004864m.g, Ciclev10004873m.g, Ciclev10004899m.g, Ciclev10004940m.g, Ciclev10004942m.g, Ciclev10004978m.g,
Ciclev10004984m.g, Ciclev10005025m.g, Ciclev10005029m.g, Ciclev10005087m.g, Ciclev10005148m.g, Ciclev10005151m.g, Ciclev10005174m.g, Ciclev10005176m.g, Ciclev10005200m.g, Ciclev10005203m.g, Ciclev10005220m.g, Ciclev10005366m.g, Ciclev10005370m.g, Ciclev10005382m.g, Ciclev10005544m.g, Ciclev10005553m.g, Ciclev10005566m.g, Ciclev10005598m.g, Ciclev10005606m.g, Ciclev10005608m.g, Ciclev10005679m.g, Ciclev10005704m.g, Ciclev10005724m.g, Ciclev10005734m.g, Ciclev10005761m.g,
Ciclev10005766m.g, Ciclev10005824m.g, Ciclev10005857m.g, Ciclev10005894m.g, Ciclev10005911m.g, Ciclev10005968m.g, Ciclev10006002m.g, Ciclev10006007m.g, Ciclev10006012m.g, Ciclev10006057m.g, Ciclev10006075m.g, Ciclev10006113m.g, Ciclev10006124m.g, Ciclev10006132m.g, Ciclev10006155m.g, Ciclev10006208m.g, Ciclev10006268m.g, Ciclev10006280m.g, Ciclev10006287m.g, Ciclev10006296m.g, Ciclev10006362m.g, Ciclev10006380m.g, Ciclev10006385m.g, Ciclev10006391m.g, Ciclev10006437m.g,
Ciclev10006460m.g, Ciclev10006470m.g, Ciclev10006492m.g, Ciclev10006499m.g, Ciclev10006509m.g, Ciclev10006527m.g, Ciclev10006545m.g, Ciclev10006569m.g, Ciclev10006602m.g, Ciclev10006642m.g, Ciclev10006721m.g, Ciclev10006749m.g, Ciclev10006755m.g, Ciclev10006760m.g, Ciclev10006769m.g, Ciclev10006781m.g, Ciclev10006821m.g, Ciclev10006833m.g, Ciclev10006848m.g, Ciclev10006857m.g, Ciclev10006924m.g, Ciclev10006940m.g, Ciclev10007028m.g, Ciclev10007089m.g, Ciclev10007095m.g,
Ciclev10007195m.g, Ciclev10007200m.g, Ciclev10007237m.g, Ciclev10007252m.g, Ciclev10007313m.g, Ciclev10007367m.g, Ciclev10007368m.g, Ciclev10007373m.g, Ciclev10007386m.g, Ciclev10007430m.g, Ciclev10007466m.g, Ciclev10007531m.g, Ciclev10007561m.g, Ciclev10007563m.g, Ciclev10007599m.g, Ciclev10007602m.g, Ciclev10007618m.g, Ciclev10007637m.g, Ciclev10007670m.g, Ciclev10007683m.g, Ciclev10007691m.g, Ciclev10007706m.g, Ciclev10007716m.g, Ciclev10007737m.g, Ciclev10007751m.g,
Ciclev10007906m.g, Ciclev10007933m.g, Ciclev10007936m.g, Ciclev10007954m.g, Ciclev10007984m.g, Ciclev10008014m.g, Ciclev10008084m.g, Ciclev10008131m.g, Ciclev10008136m.g, Ciclev10008139m.g, Ciclev10008150m.g, Ciclev10008155m.g, Ciclev10008160m.g, Ciclev10008169m.g, Ciclev10008176m.g, Ciclev10008180m.g, Ciclev10008184m.g, Ciclev10008211m.g, Ciclev10008271m.g, Ciclev10008274m.g, Ciclev10008289m.g, Ciclev10008331m.g, Ciclev10008366m.g, Ciclev10008382m.g, Ciclev10008459m.g,
Ciclev10008489m.g, Ciclev10008500m.g, Ciclev10008523m.g, Ciclev10008531m.g, Ciclev10008537m.g, Ciclev10008628m.g, Ciclev10008671m.g, Ciclev10008687m.g, Ciclev10008768m.g, Ciclev10008771m.g, Ciclev10008799m.g, Ciclev10008812m.g, Ciclev10008813m.g, Ciclev10008847m.g, Ciclev10008857m.g, Ciclev10008868m.g, Ciclev10008876m.g, Ciclev10008878m.g, Ciclev10008900m.g, Ciclev10008955m.g, Ciclev10008958m.g, Ciclev10008959m.g, Ciclev10009047m.g, Ciclev10009184m.g, Ciclev10009213m.g,
Ciclev10009218m.g, Ciclev10009250m.g, Ciclev10009277m.g, Ciclev10009283m.g, Ciclev10009287m.g, Ciclev10009293m.g, Ciclev10009308m.g, Ciclev10009310m.g, Ciclev10009353m.g, Ciclev10009370m.g, Ciclev10009378m.g, Ciclev10009462m.g, Ciclev10009482m.g, Ciclev10009499m.g, Ciclev10009532m.g, Ciclev10009584m.g, Ciclev10009615m.g, Ciclev10009645m.g, Ciclev10009697m.g, Ciclev10009715m.g, Ciclev10009718m.g, Ciclev10009866m.g, Ciclev10009900m.g, Ciclev10009909m.g, Ciclev10009959m.g,
Ciclev10009975m.g, Ciclev10010028m.g, Ciclev10010046m.g, Ciclev10010060m.g, Ciclev10010062m.g, Ciclev10010067m.g, Ciclev10010130m.g, Ciclev10010176m.g, Ciclev10010231m.g, Ciclev10010248m.g, Ciclev10010266m.g, Ciclev10010296m.g, Ciclev10010312m.g, Ciclev10010371m.g, Ciclev10010382m.g, Ciclev10010391m.g, Ciclev10010432m.g, Ciclev10010520m.g, Ciclev10010530m.g, Ciclev10010560m.g, Ciclev10010605m.g, Ciclev10010620m.g, Ciclev10010669m.g, Ciclev10010689m.g, Ciclev10010708m.g,
Ciclev10010713m.g, Ciclev10010730m.g, Ciclev10010758m.g, Ciclev10010761m.g, Ciclev10010763m.g, Ciclev10010802m.g, Ciclev10010808m.g, Ciclev10010810m.g, Ciclev10010828m.g, Ciclev10010835m.g, Ciclev10010878m.g, Ciclev10010897m.g, Ciclev10010899m.g, Ciclev10010914m.g, Ciclev10010936m.g, Ciclev10010938m.g, Ciclev10010956m.g, Ciclev10010967m.g, Ciclev10010985m.g, Ciclev10011018m.g, Ciclev10011040m.g, Ciclev10011054m.g, Ciclev10011063m.g, Ciclev10011064m.g, Ciclev10011124m.g,
Ciclev10011129m.g, Ciclev10011142m.g, Ciclev10011184m.g, Ciclev10011247m.g, Ciclev10011250m.g, Ciclev10011265m.g, Ciclev10011277m.g, Ciclev10011289m.g, Ciclev10011298m.g, Ciclev10011309m.g, Ciclev10011357m.g, Ciclev10011394m.g, Ciclev10011415m.g, Ciclev10011433m.g, Ciclev10011473m.g, Ciclev10011483m.g, Ciclev10011494m.g, Ciclev10011509m.g, Ciclev10011592m.g, Ciclev10011603m.g, Ciclev10011623m.g, Ciclev10011654m.g, Ciclev10011665m.g, Ciclev10011668m.g, Ciclev10011734m.g,
Ciclev10011748m.g, Ciclev10011767m.g, Ciclev10011774m.g, Ciclev10011790m.g, Ciclev10011799m.g, Ciclev10011822m.g, Ciclev10011848m.g, Ciclev10011860m.g, Ciclev10011876m.g, Ciclev10011912m.g, Ciclev10011928m.g, Ciclev10011932m.g, Ciclev10011945m.g, Ciclev10011949m.g, Ciclev10012013m.g, Ciclev10012020m.g, Ciclev10012022m.g, Ciclev10012055m.g, Ciclev10012132m.g, Ciclev10012139m.g, Ciclev10012160m.g, Ciclev10012179m.g, Ciclev10012182m.g, Ciclev10012243m.g, Ciclev10012248m.g,
Ciclev10012353m.g, Ciclev10012365m.g, Ciclev10012376m.g, Ciclev10012378m.g, Ciclev10012415m.g, Ciclev10012473m.g, Ciclev10012574m.g, Ciclev10012594m.g, Ciclev10012617m.g, Ciclev10012635m.g, Ciclev10012639m.g, Ciclev10012644m.g, Ciclev10012654m.g, Ciclev10012723m.g, Ciclev10012754m.g, Ciclev10012758m.g, Ciclev10012794m.g, Ciclev10012795m.g, Ciclev10012837m.g, Ciclev10012847m.g, Ciclev10012859m.g, Ciclev10012869m.g, Ciclev10012937m.g, Ciclev10012974m.g, Ciclev10013029m.g,
Ciclev10013182m.g, Ciclev10013206m.g, Ciclev10013242m.g, Ciclev10013248m.g, Ciclev10013277m.g, Ciclev10013291m.g, Ciclev10013368m.g, Ciclev10013395m.g, Ciclev10013396m.g, Ciclev10013449m.g, Ciclev10013493m.g, Ciclev10013514m.g, Ciclev10013626m.g, Ciclev10013628m.g, Ciclev10013668m.g, Ciclev10013677m.g, Ciclev10013683m.g, Ciclev10013699m.g, Ciclev10013752m.g, Ciclev10013753m.g, Ciclev10013775m.g, Ciclev10013777m.g, Ciclev10013818m.g, Ciclev10013826m.g, Ciclev10013862m.g,
Ciclev10013870m.g, Ciclev10013907m.g, Ciclev10014031m.g, Ciclev10014033m.g, Ciclev10014038m.g, Ciclev10014122m.g, Ciclev10014127m.g, Ciclev10014141m.g, Ciclev10014158m.g, Ciclev10014159m.g, Ciclev10014172m.g, Ciclev10014175m.g, Ciclev10014177m.g, Ciclev10014186m.g, Ciclev10014200m.g, Ciclev10014206m.g, Ciclev10014215m.g, Ciclev10014251m.g, Ciclev10014257m.g, Ciclev10014281m.g, Ciclev10014363m.g, Ciclev10014374m.g, Ciclev10014385m.g, Ciclev10014386m.g, Ciclev10014399m.g,
Ciclev10014444m.g, Ciclev10014456m.g, Ciclev10014518m.g, Ciclev10014527m.g, Ciclev10014539m.g, Ciclev10014571m.g, Ciclev10014601m.g, Ciclev10014615m.g, Ciclev10014680m.g, Ciclev10014698m.g, Ciclev10014770m.g, Ciclev10014808m.g, Ciclev10014856m.g, Ciclev10014857m.g, Ciclev10014865m.g, Ciclev10014952m.g, Ciclev10014958m.g, Ciclev10014965m.g, Ciclev10014969m.g, Ciclev10014973m.g, Ciclev10014987m.g, Ciclev10014997m.g, Ciclev10015010m.g, Ciclev10015036m.g, Ciclev10015040m.g,
Ciclev10015053m.g, Ciclev10015069m.g, Ciclev10015086m.g, Ciclev10015088m.g, Ciclev10015103m.g, Ciclev10015144m.g, Ciclev10015157m.g, Ciclev10015161m.g, Ciclev10015173m.g, Ciclev10015214m.g, Ciclev10015218m.g, Ciclev10015246m.g, Ciclev10015281m.g, Ciclev10015301m.g, Ciclev10015364m.g, Ciclev10015368m.g, Ciclev10015391m.g, Ciclev10015400m.g, Ciclev10015421m.g, Ciclev10015426m.g, Ciclev10015442m.g, Ciclev10015448m.g, Ciclev10015458m.g, Ciclev10015465m.g, Ciclev10015469m.g,
Ciclev10015507m.g, Ciclev10015527m.g, Ciclev10015549m.g, Ciclev10015583m.g, Ciclev10015585m.g, Ciclev10015680m.g, Ciclev10015764m.g, Ciclev10015784m.g, Ciclev10015798m.g, Ciclev10015801m.g, Ciclev10015815m.g, Ciclev10015913m.g, Ciclev10015955m.g, Ciclev10015962m.g, Ciclev10016068m.g, Ciclev10016072m.g, Ciclev10016079m.g, Ciclev10016094m.g, Ciclev10016102m.g, Ciclev10016109m.g, Ciclev10016110m.g, Ciclev10016144m.g, Ciclev10016167m.g, Ciclev10016190m.g, Ciclev10016213m.g,
Ciclev10016221m.g, Ciclev10016270m.g, Ciclev10016277m.g, Ciclev10016374m.g, Ciclev10016376m.g, Ciclev10016511m.g, Ciclev10016547m.g, Ciclev10016570m.g, Ciclev10016580m.g, Ciclev10016629m.g, Ciclev10016681m.g, Ciclev10016687m.g, Ciclev10016699m.g, Ciclev10016706m.g, Ciclev10016788m.g, Ciclev10016802m.g, Ciclev10016825m.g, Ciclev10016887m.g, Ciclev10016907m.g, Ciclev10016908m.g, Ciclev10016932m.g, Ciclev10016958m.g, Ciclev10016993m.g, Ciclev10017011m.g, Ciclev10017039m.g,
Ciclev10017067m.g, Ciclev10017082m.g, Ciclev10017087m.g, Ciclev10017146m.g, Ciclev10017154m.g, Ciclev10017162m.g, Ciclev10017167m.g, Ciclev10017174m.g, Ciclev10017179m.g, Ciclev10017183m.g, Ciclev10017195m.g, Ciclev10017209m.g, Ciclev10017210m.g, Ciclev10017243m.g, Ciclev10017259m.g, Ciclev10017296m.g, Ciclev10017299m.g, Ciclev10017342m.g, Ciclev10017352m.g, Ciclev10017370m.g, Ciclev10017394m.g, Ciclev10017466m.g, Ciclev10017475m.g, Ciclev10017534m.g, Ciclev10017611m.g,
Ciclev10017633m.g, Ciclev10017662m.g, Ciclev10017695m.g, Ciclev10017736m.g, Ciclev10017765m.g, Ciclev10017839m.g, Ciclev10017889m.g, Ciclev10017933m.g, Ciclev10017987m.g, Ciclev10017997m.g, Ciclev10018013m.g, Ciclev10018041m.g, Ciclev10018078m.g, Ciclev10018094m.g, Ciclev10018098m.g, Ciclev10018115m.g, Ciclev10018153m.g, Ciclev10018160m.g, Ciclev10018181m.g, Ciclev10018438m.g, Ciclev10018456m.g, Ciclev10018478m.g, Ciclev10018523m.g, Ciclev10018525m.g, Ciclev10018528m.g,
Ciclev10018531m.g, Ciclev10018540m.g, Ciclev10018573m.g, Ciclev10018579m.g, Ciclev10018607m.g, Ciclev10018612m.g, Ciclev10018623m.g, Ciclev10018637m.g, Ciclev10018638m.g, Ciclev10018666m.g, Ciclev10018680m.g, Ciclev10018685m.g, Ciclev10018695m.g, Ciclev10018697m.g, Ciclev10018724m.g, Ciclev10018747m.g, Ciclev10018749m.g, Ciclev10018764m.g, Ciclev10018779m.g, Ciclev10018796m.g, Ciclev10018807m.g, Ciclev10018829m.g, Ciclev10018849m.g, Ciclev10018890m.g, Ciclev10018892m.g,
Ciclev10018921m.g, Ciclev10018927m.g, Ciclev10018952m.g, Ciclev10018964m.g, Ciclev10018965m.g, Ciclev10018972m.g, Ciclev10018973m.g, Ciclev10018997m.g, Ciclev10019003m.g, Ciclev10019033m.g, Ciclev10019068m.g, Ciclev10019094m.g, Ciclev10019147m.g, Ciclev10019149m.g, Ciclev10019170m.g, Ciclev10019182m.g, Ciclev10019193m.g, Ciclev10019199m.g, Ciclev10019207m.g, Ciclev10019225m.g, Ciclev10019251m.g, Ciclev10019258m.g, Ciclev10019266m.g, Ciclev10019267m.g, Ciclev10019293m.g,
Ciclev10019334m.g, Ciclev10019335m.g, Ciclev10019345m.g, Ciclev10019433m.g, Ciclev10019437m.g, Ciclev10019438m.g, Ciclev10019470m.g, Ciclev10019502m.g, Ciclev10019512m.g, Ciclev10019520m.g, Ciclev10019528m.g, Ciclev10019533m.g, Ciclev10019563m.g, Ciclev10019585m.g, Ciclev10019597m.g, Ciclev10019669m.g, Ciclev10019731m.g, Ciclev10019746m.g, Ciclev10019778m.g, Ciclev10019816m.g, Ciclev10019828m.g, Ciclev10019853m.g, Ciclev10019884m.g, Ciclev10019897m.g, Ciclev10019899m.g,
Ciclev10019913m.g, Ciclev10019920m.g, Ciclev10019932m.g, Ciclev10019956m.g, Ciclev10019961m.g, Ciclev10019982m.g, Ciclev10019996m.g, Ciclev10020030m.g, Ciclev10020031m.g, Ciclev10020049m.g, Ciclev10020073m.g, Ciclev10020090m.g, Ciclev10020128m.g, Ciclev10020133m.g, Ciclev10020143m.g, Ciclev10020148m.g, Ciclev10020157m.g, Ciclev10020159m.g, Ciclev10020168m.g, Ciclev10020171m.g, Ciclev10020174m.g, Ciclev10020197m.g, Ciclev10020241m.g, Ciclev10020275m.g, Ciclev10020308m.g,
Ciclev10020309m.g, Ciclev10020322m.g, Ciclev10020342m.g, Ciclev10020350m.g, Ciclev10020384m.g, Ciclev10020388m.g, Ciclev10020391m.g, Ciclev10020406m.g, Ciclev10020423m.g, Ciclev10020428m.g, Ciclev10020517m.g, Ciclev10020575m.g, Ciclev10020592m.g, Ciclev10020608m.g, Ciclev10020618m.g, Ciclev10020717m.g, Ciclev10020719m.g, Ciclev10020829m.g, Ciclev10020840m.g, Ciclev10020867m.g, Ciclev10020900m.g, Ciclev10020922m.g, Ciclev10020958m.g, Ciclev10020963m.g, Ciclev10020968m.g,
Ciclev10020972m.g, Ciclev10020980m.g, Ciclev10021015m.g, Ciclev10021032m.g, Ciclev10021053m.g, Ciclev10021055m.g, Ciclev10021073m.g, Ciclev10021106m.g, Ciclev10021136m.g, Ciclev10021137m.g, Ciclev10021141m.g, Ciclev10021147m.g, Ciclev10021153m.g, Ciclev10021170m.g, Ciclev10021187m.g, Ciclev10021188m.g, Ciclev10021198m.g, Ciclev10021217m.g, Ciclev10021278m.g, Ciclev10021287m.g, Ciclev10021296m.g, Ciclev10021315m.g, Ciclev10021343m.g, Ciclev10021362m.g, Ciclev10021425m.g,
Ciclev10021486m.g, Ciclev10021493m.g, Ciclev10021526m.g, Ciclev10021529m.g, Ciclev10021546m.g, Ciclev10021628m.g, Ciclev10021695m.g, Ciclev10021713m.g, Ciclev10021719m.g, Ciclev10021733m.g, Ciclev10021747m.g, Ciclev10021754m.g, Ciclev10021764m.g, Ciclev10021781m.g, Ciclev10021787m.g, Ciclev10021841m.g, Ciclev10021846m.g, Ciclev10021867m.g, Ciclev10022033m.g, Ciclev10022036m.g, Ciclev10022085m.g, Ciclev10022088m.g, Ciclev10022131m.g, Ciclev10022132m.g, Ciclev10022148m.g,
Ciclev10022174m.g, Ciclev10022179m.g, Ciclev10022263m.g, Ciclev10022281m.g, Ciclev10022328m.g, Ciclev10022349m.g, Ciclev10022368m.g, Ciclev10022379m.g, Ciclev10022385m.g, Ciclev10022440m.g, Ciclev10022455m.g, Ciclev10022485m.g, Ciclev10022533m.g, Ciclev10022556m.g, Ciclev10022581m.g, Ciclev10022619m.g, Ciclev10022624m.g, Ciclev10022631m.g, Ciclev10022697m.g, Ciclev10022710m.g, Ciclev10022720m.g, Ciclev10022723m.g, Ciclev10022774m.g, Ciclev10022861m.g, Ciclev10022881m.g,
Ciclev10022892m.g, Ciclev10022900m.g, Ciclev10022955m.g, Ciclev10023009m.g, Ciclev10023096m.g, Ciclev10023108m.g, Ciclev10023157m.g, Ciclev10023212m.g, Ciclev10023229m.g, Ciclev10023261m.g, Ciclev10023286m.g, Ciclev10023332m.g, Ciclev10023355m.g, Ciclev10023404m.g, Ciclev10023430m.g, Ciclev10023466m.g, Ciclev10023484m.g, Ciclev10023508m.g, Ciclev10023513m.g, Ciclev10023518m.g, Ciclev10023546m.g, Ciclev10023569m.g, Ciclev10023593m.g, Ciclev10023596m.g, Ciclev10023615m.g,
Ciclev10023653m.g, Ciclev10023683m.g, Ciclev10023720m.g, Ciclev10023721m.g, Ciclev10023723m.g, Ciclev10023753m.g, Ciclev10023764m.g, Ciclev10023817m.g, Ciclev10023931m.g, Ciclev10023976m.g, Ciclev10023982m.g, Ciclev10023986m.g, Ciclev10024035m.g, Ciclev10024038m.g, Ciclev10024097m.g, Ciclev10024113m.g, Ciclev10024116m.g, Ciclev10024138m.g, Ciclev10024185m.g, Ciclev10024187m.g, Ciclev10024258m.g, Ciclev10024303m.g, Ciclev10024384m.g, Ciclev10024404m.g, Ciclev10024455m.g,
Ciclev10024570m.g, Ciclev10024610m.g, Ciclev10024611m.g, Ciclev10024661m.g, Ciclev10024691m.g, Ciclev10024696m.g, Ciclev10024699m.g, Ciclev10024742m.g, Ciclev10024745m.g, Ciclev10024786m.g, Ciclev10024831m.g, Ciclev10024838m.g, Ciclev10024841m.g, Ciclev10024842m.g, Ciclev10024856m.g, Ciclev10024877m.g, Ciclev10024886m.g, Ciclev10024896m.g, Ciclev10024905m.g, Ciclev10024920m.g, Ciclev10024949m.g, Ciclev10024951m.g, Ciclev10024977m.g, Ciclev10024981m.g, Ciclev10025008m.g,
Ciclev10025018m.g, Ciclev10025049m.g, Ciclev10025072m.g, Ciclev10025077m.g, Ciclev10025088m.g, Ciclev10025100m.g, Ciclev10025169m.g, Ciclev10025211m.g, Ciclev10025214m.g, Ciclev10025247m.g, Ciclev10025254m.g, Ciclev10025306m.g, Ciclev10025329m.g, Ciclev10025361m.g, Ciclev10025386m.g, Ciclev10025401m.g, Ciclev10025430m.g, Ciclev10025435m.g, Ciclev10025445m.g, Ciclev10025466m.g, Ciclev10025507m.g, Ciclev10025542m.g, Ciclev10025544m.g, Ciclev10025589m.g, Ciclev10025637m.g,
Ciclev10025660m.g, Ciclev10025741m.g, Ciclev10025754m.g, Ciclev10025774m.g, Ciclev10025781m.g, Ciclev10025811m.g, Ciclev10025812m.g, Ciclev10025865m.g, Ciclev10025899m.g, Ciclev10025966m.g, Ciclev10025991m.g, Ciclev10026023m.g, Ciclev10026035m.g, Ciclev10026140m.g, Ciclev10026181m.g, Ciclev10026193m.g, Ciclev10026199m.g, Ciclev10026248m.g, Ciclev10026277m.g, Ciclev10026283m.g, Ciclev10026284m.g, Ciclev10026448m.g, Ciclev10026461m.g, Ciclev10026471m.g, Ciclev10026473m.g,
Ciclev10026489m.g, Ciclev10026522m.g, Ciclev10026526m.g, Ciclev10026545m.g, Ciclev10026574m.g, Ciclev10026602m.g, Ciclev10026640m.g, Ciclev10026695m.g, Ciclev10026759m.g, Ciclev10026834m.g, Ciclev10026879m.g, Ciclev10026897m.g, Ciclev10026900m.g, Ciclev10026977m.g, Ciclev10027048m.g, Ciclev10027083m.g, Ciclev10027098m.g, Ciclev10027121m.g, Ciclev10027139m.g, Ciclev10027201m.g, Ciclev10027252m.g, Ciclev10027261m.g, Ciclev10027264m.g, Ciclev10027274m.g, Ciclev10027314m.g,
Ciclev10027319m.g, Ciclev10027320m.g, Ciclev10027329m.g, Ciclev10027346m.g, Ciclev10027393m.g, Ciclev10027435m.g, Ciclev10027483m.g, Ciclev10027489m.g, Ciclev10027498m.g, Ciclev10027511m.g, Ciclev10027550m.g, Ciclev10027578m.g, Ciclev10027584m.g, Ciclev10027593m.g, Ciclev10027601m.g, Ciclev10027610m.g, Ciclev10027620m.g, Ciclev10027622m.g, Ciclev10027629m.g, Ciclev10027667m.g, Ciclev10027673m.g, Ciclev10027686m.g, Ciclev10027689m.g, Ciclev10027709m.g, Ciclev10027764m.g,
Ciclev10027765m.g, Ciclev10027770m.g, Ciclev10027780m.g, Ciclev10027815m.g, Ciclev10027855m.g, Ciclev10027857m.g, Ciclev10027872m.g, Ciclev10027873m.g, Ciclev10027894m.g, Ciclev10027907m.g, Ciclev10027908m.g, Ciclev10027910m.g, Ciclev10027951m.g, Ciclev10027999m.g, Ciclev10028003m.g, Ciclev10028058m.g, Ciclev10028065m.g, Ciclev10028078m.g, Ciclev10028081m.g, Ciclev10028082m.g, Ciclev10028099m.g, Ciclev10028116m.g, Ciclev10028125m.g, Ciclev10028159m.g, Ciclev10028177m.g,
Ciclev10028221m.g, Ciclev10028255m.g, Ciclev10028283m.g, Ciclev10028382m.g, Ciclev10028420m.g, Ciclev10028470m.g, Ciclev10028494m.g, Ciclev10028537m.g, Ciclev10028544m.g, Ciclev10028561m.g, Ciclev10028600m.g, Ciclev10028635m.g, Ciclev10028651m.g, Ciclev10028655m.g, Ciclev10028667m.g, Ciclev10028671m.g, Ciclev10028710m.g, Ciclev10028748m.g, Ciclev10028769m.g, Ciclev10028842m.g, Ciclev10028912m.g, Ciclev10028946m.g, Ciclev10028975m.g, Ciclev10028986m.g, Ciclev10029006m.g,
Ciclev10029039m.g, Ciclev10029089m.g, Ciclev10029121m.g, Ciclev10029126m.g, Ciclev10029179m.g, Ciclev10029192m.g, Ciclev10029216m.g, Ciclev10029251m.g, Ciclev10029281m.g, Ciclev10029292m.g, Ciclev10029306m.g, Ciclev10029344m.g, Ciclev10029362m.g, Ciclev10029376m.g, Ciclev10029393m.g, Ciclev10029394m.g, Ciclev10029409m.g, Ciclev10029437m.g, Ciclev10029439m.g, Ciclev10029448m.g, Ciclev10029481m.g, Ciclev10029534m.g, Ciclev10029610m.g, Ciclev10029668m.g, Ciclev10029671m.g,
Ciclev10029673m.g, Ciclev10029714m.g, Ciclev10029764m.g, Ciclev10029775m.g, Ciclev10029790m.g, Ciclev10029902m.g, Ciclev10029980m.g, Ciclev10029989m.g, Ciclev10030025m.g, Ciclev10030031m.g, Ciclev10030107m.g, Ciclev10030109m.g, Ciclev10030132m.g, Ciclev10030167m.g, Ciclev10030181m.g, Ciclev10030205m.g, Ciclev10030306m.g, Ciclev10030415m.g, Ciclev10030423m.g, Ciclev10030424m.g, Ciclev10030460m.g, Ciclev10030480m.g, Ciclev10030505m.g, Ciclev10030528m.g, Ciclev10030554m.g,
Ciclev10030555m.g, Ciclev10030562m.g, Ciclev10030615m.g, Ciclev10030626m.g, Ciclev10030639m.g, Ciclev10030655m.g, Ciclev10030667m.g, Ciclev10030828m.g, Ciclev10030851m.g, Ciclev10030931m.g, Ciclev10030934m.g, Ciclev10030989m.g, Ciclev10030996m.g, Ciclev10031007m.g, Ciclev10031010m.g, Ciclev10031017m.g, Ciclev10031029m.g, Ciclev10031078m.g, Ciclev10031090m.g, Ciclev10031107m.g, Ciclev10031125m.g, Ciclev10031156m.g, Ciclev10031157m.g, Ciclev10031235m.g, Ciclev10031263m.g,
Ciclev10031289m.g, Ciclev10031331m.g, Ciclev10031367m.g, Ciclev10031375m.g, Ciclev10031427m.g, Ciclev10031442m.g, Ciclev10031487m.g, Ciclev10031521m.g, Ciclev10031530m.g, Ciclev10031630m.g, Ciclev10031697m.g, Ciclev10031722m.g, Ciclev10031729m.g, Ciclev10031742m.g, Ciclev10031757m.g, Ciclev10031759m.g, Ciclev10031818m.g, Ciclev10031828m.g, Ciclev10031830m.g, Ciclev10031855m.g, Ciclev10031866m.g, Ciclev10031905m.g, Ciclev10031923m.g, Ciclev10031954m.g, Ciclev10031984m.g,
Ciclev10032018m.g, Ciclev10032055m.g, Ciclev10032067m.g, Ciclev10032092m.g, Ciclev10032094m.g, Ciclev10032113m.g, Ciclev10032170m.g, Ciclev10032285m.g, Ciclev10032317m.g, Ciclev10032342m.g, Ciclev10032361m.g, Ciclev10032441m.g, Ciclev10032445m.g, Ciclev10032478m.g, Ciclev10032479m.g, Ciclev10032480m.g, Ciclev10032519m.g, Ciclev10032524m.g, Ciclev10032534m.g, Ciclev10032548m.g, Ciclev10032564m.g, Ciclev10032601m.g, Ciclev10032618m.g, Ciclev10032648m.g, Ciclev10032696m.g,
Ciclev10032798m.g, Ciclev10032804m.g, Ciclev10032810m.g, Ciclev10032829m.g, Ciclev10032842m.g, Ciclev10032858m.g, Ciclev10032885m.g, Ciclev10032893m.g, Ciclev10032964m.g, Ciclev10032970m.g, Ciclev10032987m.g, Ciclev10032992m.g, Ciclev10032998m.g, Ciclev10033108m.g, Ciclev10033152m.g, Ciclev10033174m.g, Ciclev10033197m.g, Ciclev10033202m.g, Ciclev10033260m.g, Ciclev10033267m.g, Ciclev10033278m.g, Ciclev10033301m.g, Ciclev10033361m.g, Ciclev10033378m.g, Ciclev10033395m.g,
Ciclev10033448m.g, Ciclev10033454m.g, Ciclev10033475m.g, Ciclev10033493m.g, Ciclev10033520m.g, Ciclev10033522m.g, Ciclev10033579m.g, Ciclev10033627m.g, Ciclev10033634m.g, Ciclev10033675m.g, Ciclev10033698m.g, Ciclev10033749m.g, Ciclev10033801m.g, Ciclev10033853m.g, Ciclev10033911m.g, Ciclev10033913m.g, Ciclev10033942m.g, Ciclev10033970m.g, Ciclev10033993m.g, Ciclev10033998m.g
